# Cysteine and methionine metabolism - Staphylococcus hyicus
KEGG pathway shu00270
Organism: Staphylococcus hyicus (Prokaryotes > Bacteria > Bacilli > Staphylococcus)
Projected from a reference pathway through KEGG orthologs, so not all of it need apply to this organism.
Only part of this genome's gene assignments is listed here.
Class: Metabolism > Amino acid metabolism

Cysteine and methionine are sulfur-containing amino acids. Cysteine is synthesized from serine through different pathways in different organism groups. In bacteria and plants, cysteine is converted from serine (via acetylserine) by transfer of hydrogen sulfide. In animals, methionine-derived homocysteine is used as sulfur source and its condensation product with serine (cystathionine) is converted to cysteine. Cysteine is metabolized to pyruvate in multiple routes. Methionine is an essential amino acid, which animals cannot synthesize. In bacteria and plants, methionine is synthesized from aspartate. S-Adenosylmethionine (SAM), synthesized from methionine and ATP, is a methyl group donor in many important transfer reactions including DNA methylation for regulation of gene expression. SAM may also be used to regenerate methionine in the methionine salvage pathway.

Cysteine biosynthesis, serine => cysteine (module M00021, complete in this genome)
(1) L-Serine <=> O-Acetyl-L-serine. L-Serine + Acetyl-CoA <=> O-Acetyl-L-serine + CoA (R00586, EC 2.3.1.30). Catalysed by serine O-acetyltransferase: cysE (SHYC_10995).
(2) O-Acetyl-L-serine + Hydrogen sulfide => L-Cysteine. O-Acetyl-L-serine + Hydrogen sulfide <=> L-Cysteine + Acetate (R00897, EC 2.5.1.47). Catalysed by cysteine synthase: cysK (SHYC_11180).

Methionine biosynthesis, aspartate => homoserine => methionine (module M00017, partly present)
(1) L-Aspartate => 4-Phospho-L-aspartate. Reaction R00480.
(2) 4-Phospho-L-aspartate => L-Aspartate 4-semialdehyde. L-Aspartate 4-semialdehyde + Orthophosphate + NADP+ <=> 4-Phospho-L-aspartate + NADPH + H+ (R02291, EC 1.2.1.11). Catalysed by aspartate-semialdehyde dehydrogenase: asd (SHYC_07510).
(3) L-Aspartate 4-semialdehyde <=> L-Homoserine. L-Homoserine + NAD+ <=> L-Aspartate 4-semialdehyde + NADH + H+ (R01773, EC 1.1.1.3). Catalysed by homoserine dehydrogenase: hom (SHYC_07755). Alternatively: L-Homoserine + NADP+ <=> L-Aspartate 4-semialdehyde + NADPH + H+ (R01775, EC 1.1.1.3). Catalysed by homoserine dehydrogenase: hom.
(4) L-Homoserine <=> O-Succinyl-L-homoserine. Succinyl-CoA + L-Homoserine <=> CoA + O-Succinyl-L-homoserine (R01777, EC 2.3.1.46). Catalysed by homoserine O-acetyltransferase/O-succinyltransferase: metX (SHYC_00125).
(5) O-Succinyl-L-homoserine => L-Cystathionine. O-Succinyl-L-homoserine + L-Cysteine <=> L-Cystathionine + Succinate (R03260, EC 2.5.1.48). Catalysed by cystathionine gamma-synthase: metI (SHYC_11910).
(6) From the product of step 3: L-Homoserine => O-Phospho-L-homoserine. ATP + L-Homoserine <=> ADP + O-Phospho-L-homoserine (R01771, EC 2.7.1.39). Catalysed by homoserine kinase: thrB (SHYC_07745).
(7) O-Phospho-L-homoserine => L-Cystathionine. Reaction R13363.
(8) L-Cystathionine => L-Homocysteine. L-Cystathionine + H2O <=> L-Homocysteine + Ammonia + Pyruvate (R01286, EC 4.4.1.13). Catalysed by cysteine-S-conjugate beta-lyase: metC (SHYC_11915).
(9) L-Homocysteine => L-Methionine. 5-Methyltetrahydropteroyltri-L-glutamate + L-Homocysteine <=> Tetrahydropteroyltri-L-glutamate + L-Methionine (R04405, EC 2.1.1.14). Catalysed by 5-methyltetrahydropteroyltriglutamate--homocysteine methyltransferase: metE (SHYC_11925).

Cysteine biosynthesis, methionine => cysteine (module M00609, partly present)
(1) L-Methionine => S-Adenosyl-L-methionine. Orthophosphate + Diphosphate + S-Adenosyl-L-methionine <=> ATP + L-Methionine + H2O (R00177, EC 2.5.1.6). Catalysed by S-adenosylmethionine synthetase: metK (SHYC_05715).
(2) S-Adenosyl-L-methionine => S-Adenosyl-L-homocysteine. Reaction R10404.
(3) S-Adenosyl-L-homocysteine => S-Ribosyl-L-homocysteine. S-Adenosyl-L-homocysteine + H2O <=> S-Ribosyl-L-homocysteine + Adenine (R00194, EC 3.2.2.9). Catalysed by adenosylhomocysteine nucleosidase: mntN (SHYC_06555).
(4) S-Ribosyl-L-homocysteine => L-Homocysteine. S-Ribosyl-L-homocysteine <=> (S)-4,5-Dihydroxypentane-2,3-dione + L-Homocysteine (R01291, EC 4.4.1.21). Catalysed by S-ribosylhomocysteine lyase: luxS (SHYC_03600).
(5) L-Homocysteine => L-Cystathionine. O-Acetyl-L-serine + L-Homocysteine <=> L-Cystathionine + Acetate (R10305, EC 2.5.1.134). Catalysed by cystathionine beta-synthase (O-acetyl-L-serine): mccA (SHYC_11455).
(6) L-Cystathionine <=> L-Cysteine. L-Cystathionine + H2O <=> L-Cysteine + Ammonia + 2-Oxobutanoate (R01001, EC 4.4.1.1). Catalysed by cystathionine gamma-lyase / homocysteine desulfhydrase: mccB (SHYC_11450).

Further reactions
  5'-Methylthioadenosine => 5-Methylthio-D-ribose. 5'-Methylthioadenosine + H2O <=> Adenine + 5-Methylthio-D-ribose (R01401, EC 3.2.2.9). Catalysed by adenosylhomocysteine nucleosidase: mntN.
  4-Methylthio-2-oxobutanoic acid <=> L-Methionine. L-Glutamine + 4-Methylthio-2-oxobutanoic acid <=> 2-Oxoglutaramate + L-Methionine (R12507, EC 2.6.1.117). Catalysed by L-glutamine---4-(methylsulfanyl)-2-oxobutanoate aminotransferase: SHYC_03105.
  L-Homoserine => O-Acetyl-L-homoserine. Acetyl-CoA + L-Homoserine <=> CoA + O-Acetyl-L-homoserine (R01776, EC 2.3.1.31). Catalysed by homoserine O-acetyltransferase/O-succinyltransferase: metX.
  O-Acetyl-L-homoserine => L-Homocysteine. O-Acetyl-L-homoserine + Thiosulfate + Thioredoxin + H+ <=> L-Homocysteine + Sulfite + Thioredoxin disulfide + Acetate (R02026). Catalysed by cystathionine gamma-synthase: metI.
  O-Acetyl-L-homoserine => L-Cystathionine. O-Acetyl-L-homoserine + L-Cysteine <=> L-Cystathionine + Acetate (R03217, EC 2.5.1.48). Catalysed by cystathionine gamma-synthase: metI.
  O-Succinyl-L-homoserine => 2-Oxobutanoate. O-Succinyl-L-homoserine + H2O <=> 2-Oxobutanoate + Succinate + Ammonia (R00999, EC 2.5.1.48). Catalysed by cystathionine gamma-synthase: metI.
  2-Oxobutanoate <=> (S)-2-Aminobutanoate. (S)-2-Aminobutanoate + 2-Oxoglutarate <=> 2-Oxobutanoate + L-Glutamate (R10991, EC 2.6.1.42). Catalysed by branched-chain amino acid aminotransferase: ilvE (SHYC_10875).
  O-Succinyl-L-homoserine => L-Homocysteine. O-Succinyl-L-homoserine + Hydrogen sulfide <=> L-Homocysteine + Succinate (R01288, EC 2.5.1.48). Catalysed by cystathionine gamma-synthase: metI.
  L-Cysteine <=> Pyruvate. L-Cysteine + H2O <=> Hydrogen sulfide + Pyruvate + Ammonia (R00782, EC 4.4.1.1, 4.4.1.13). Catalysed by cysteine-S-conjugate beta-lyase: metC; cystathionine gamma-lyase / homocysteine desulfhydrase: mccB.
  Mercaptopyruvate => 3-Mercaptolactate. 3-Mercaptolactate + NAD+ <=> Mercaptopyruvate + NADH + H+ (R03104, EC 1.1.1.27). Catalysed by L-lactate dehydrogenase: ldh-1 (SHYC_00455), ldh-2 (SHYC_05820).
  L-Cystine => Thiocysteine. L-Cystine + H2O <=> Pyruvate + Ammonia + Thiocysteine (R02408, EC 4.4.1.1, 4.4.1.13). Catalysed by cysteine-S-conjugate beta-lyase: metC; cystathionine gamma-lyase / homocysteine desulfhydrase: mccB.
  L-Serine => Dehydroalanine. L-Serine <=> Dehydroalanine + H2O (R00590, EC 4.3.1.17). Catalysed by L-serine dehydratase: sdhA-1 (SHYC_02390), sdhB-1 (SHYC_02395), sdaA (SHYC_08285), sdaB (SHYC_08290).
  3-Phosphonooxypyruvate <=> 3-Phospho-D-glycerate. 3-Phospho-D-glycerate + NAD+ <=> 3-Phosphonooxypyruvate + NADH + H+ (R01513, EC 1.1.1.95). Catalysed by D-3-phosphoglycerate dehydrogenase / 2-oxoglutarate reductase: serA (SHYC_06005).
  O-Phospho-L-serine => L-Cysteine. O-Phospho-L-serine + Hydrogen sulfide <=> L-Cysteine + Orthophosphate (R07274, EC 2.5.1.47). Catalysed by cysteine synthase: cysK.
  L-Methionine S-oxide => L-Methionine. L-Methionine + Thioredoxin disulfide + H2O <=> L-Methionine S-oxide + Thioredoxin (R02025, EC 1.8.4.14). Catalysed by L-methionine (R)-S-oxide reductase: msrC (SHYC_06035).
  (2R)-3-Sulfolactate <=> 3-Sulfopyruvate. (2R)-3-Sulfolactate + NAD+ <=> 3-Sulfopyruvate + NADH + H+ (R07136, EC 1.1.1.37). Catalysed by malate dehydrogenase: SHYC_10245.

Modules complete in this genome
  Cysteine biosynthesis, serine => cysteine (M00021)
